# Nitrotoluene degradation - Kitasatospora albolonga
KEGG pathway kab00633
Organism: Kitasatospora albolonga (Prokaryotes > Bacteria > Actinomycetota > Kitasatospora)
Projected from a reference pathway through KEGG orthologs, so not all of it need apply to this organism.
Class: Metabolism > Xenobiotics biodegradation and metabolism

[Reactions]
- Trinitrotoluene => 4-Hydroxylamino-2,6-dinitrotoluene. Trinitrotoluene + 2 NADPH + 2 H+ <=> 4-Hydroxylamino-2,6-dinitrotoluene + 2 NADP+ + H2O (R08014, EC 1.-.-.-). Catalysed by N-ethylmaleimide reductase: B7C62_06150, B7C62_26400, B7C62_33825.
- 2,4-Diamino-6-nitrotoluene <=> 2,4-Diamino-6-hydroxylaminotoluene (R08034, EC 1.12.99.6). Catalysed by hydrogenase large subunit: B7C62_34420; hydrogenase small subunit: B7C62_34415.
- Trinitrotoluene => 4-Hydroxylamino-2,6-dinitrotoluene. Trinitrotoluene + 2 NADH + 2 H+ <=> 4-Hydroxylamino-2,6-dinitrotoluene + 2 NAD+ + H2O (R08017, EC 1.-.-.-). Catalysed by N-ethylmaleimide reductase: B7C62_06150, B7C62_26400, B7C62_33825.
- Trinitrotoluene => 2-Hydroxylamino-4,6-dinitrotoluene. Trinitrotoluene + 2 NADH + 2 H+ <=> 2-Hydroxylamino-4,6-dinitrotoluene + 2 NAD+ + H2O (R08042, EC 1.-.-.-). Catalysed by N-ethylmaleimide reductase: B7C62_06150, B7C62_26400, B7C62_33825.
